Organism: Olleya namhaensis. Proteins placed by automatic annotation (unreviewed entries).

Member: phosphatidylglycerol--prolipoprotein diacylglyceryl transferase (EC 2.5.1.145). Genes: lgt (SAMN05443431_1086, A0A1I3RJR2)
  L-cysteinyl-[prolipoprotein] + a 1,2-diacyl-sn-glycero-3-phospho-(1'-sn-glycerol) = an S-1,2-diacyl-sn-glyceryl-L-cysteinyl-[prolipoprotein] + sn-glycerol 1-phosphate + H(+) [RHEA:56712]

Pathway: lipoprotein biosynthesis (diacylglyceryl transfer) (protein modification) in Olleya namhaensis.
